D-alanine biosynthesis in Acidithiobacillus ferrooxidans

Class: Amino-acid biosynthesis. Proteins placed by automatic annotation (unreviewed entries).

Sub-pathway: D-alanine from L-alanine
Step 1 of 1: alanine racemase (EC 5.1.1.1). Genes: A4H96_08470 (A0A179BIG2), alr (DN052_10410, A0A2W1K289)
  L-alanine = D-alanine [RHEA:20249]
